L-lysine biosynthesis via DAP pathway in Brevirhabdus pacifica

Class: Amino-acid biosynthesis. Proteins placed by automatic annotation (unreviewed entries).

Sub-pathway: (S)-tetrahydrodipicolinate from L-aspartate
Step 1 of 4: aspartate kinase (EC 2.7.2.4). Genes: BV394_06160 (A0A1U7DHB3)
  L-aspartate + ATP = 4-phospho-L-aspartate + ADP [RHEA:23776]
Step 2 of 4: aspartate-semialdehyde dehydrogenase (EC 1.2.1.11). Genes: asd (BV394_09775, A0A1U7DJ20)
  L-aspartate 4-semialdehyde + phosphate + NADP(+) = 4-phospho-L-aspartate + NADPH + H(+) [RHEA:24284]
Step 3 of 4: 4-hydroxy-tetrahydrodipicolinate synthase (EC 4.3.3.7). Genes: dapA (BV394_10205, A0A1U7DJ62)
  L-aspartate 4-semialdehyde + pyruvate = (2S,4S)-4-hydroxy-2,3,4,5-tetrahydrodipicolinate + H2O + H(+) [RHEA:34171]
Step 4 of 4: 4-hydroxy-tetrahydrodipicolinate reductase (EC 1.17.1.8). Genes: dapB (BV394_08260, A0A1U7DIK9)
  (S)-2,3,4,5-tetrahydrodipicolinate + NAD(+) + H2O = (2S,4S)-4-hydroxy-2,3,4,5-tetrahydrodipicolinate + NADH + H(+) [RHEA:35323]
  (S)-2,3,4,5-tetrahydrodipicolinate + NADP(+) + H2O = (2S,4S)-4-hydroxy-2,3,4,5-tetrahydrodipicolinate + NADPH + H(+) [RHEA:35331]

Sub-pathway: LL-2,6-diaminopimelate from (S)-tetrahydrodipicolinate (succinylase route)
Step 1 of 3: 2,3,4,5-tetrahydropyridine-2,6-dicarboxylate N-succinyltransferase (EC 2.3.1.117). Genes: dapD (BV394_09555, A0A1U7DIV5)
  (S)-2,3,4,5-tetrahydrodipicolinate + succinyl-CoA + H2O = (S)-2-succinylamino-6-oxoheptanedioate + CoA [RHEA:17325]
Step 3 of 3: succinyl-diaminopimelate desuccinylase (EC 3.5.1.18). Genes: dapE (BV394_09530, A0A1U7DIV1)
  N-succinyl-(2S,6S)-2,6-diaminopimelate + H2O = (2S,6S)-2,6-diaminopimelate + succinate [RHEA:22608]

Sub-pathway: DL-2,6-diaminopimelate from LL-2,6-diaminopimelate
Step 1 of 1: diaminopimelate epimerase (EC 5.1.1.7). Genes: dapF (BV394_08715, A0A1U7DIN5)
  (2S,6S)-2,6-diaminopimelate = meso-2,6-diaminopimelate [RHEA:15393]

Sub-pathway: L-lysine from DL-2,6-diaminopimelate
Step 1 of 1: diaminopimelate decarboxylase (EC 4.1.1.20). Genes: lysA (BV394_07335, A0A1U7DHT5)
  meso-2,6-diaminopimelate + H(+) = L-lysine + CO2 [RHEA:15101]
